Regulon: LOC103329688 targets
Species: Prunus mume
Database: PlantRegMap
Method: promoter scan with the factor's binding motif, no further support

Genes with the motif in their promoter (194):
LOC103318588, LOC103318627, LOC103318691, LOC103318791, LOC103318925, LOC103319167, LOC103319329, LOC103319349, LOC103319391, LOC103319463, LOC103319494, LOC103319524, LOC103319953, LOC103320033, LOC103320049, LOC103320050, LOC103320094, LOC103320207, LOC103320327, LOC103320534, LOC103320693, LOC103320695, LOC103320850, LOC103320865, LOC103320937,
LOC103320985, LOC103321049, LOC103321098, LOC103321527, LOC103321628, LOC103321742, LOC103321940, LOC103322047, LOC103322121, LOC103322430, LOC103322686, LOC103322712, LOC103323466, LOC103323538, LOC103323623, LOC103323701, LOC103323782, LOC103323914, LOC103323922, LOC103324006, LOC103324314, LOC103324365, LOC103324400, LOC103324470, LOC103324625,
LOC103324713, LOC103324840, LOC103324869, LOC103325013, LOC103325393, LOC103325607, LOC103325830, LOC103326085, LOC103326087, LOC103326088, LOC103326089, LOC103326130, LOC103326199, LOC103326228, LOC103326634, LOC103326798, LOC103326833, LOC103326902, LOC103326912, LOC103327188, LOC103327226, LOC103327418, LOC103327423, LOC103327497, LOC103327703,
LOC103328059, LOC103328138, LOC103328402, LOC103328453, LOC103328631, LOC103328959, LOC103329021, LOC103329082, LOC103329192, LOC103329522, LOC103329812, LOC103329836, LOC103329871, LOC103330102, LOC103330389, LOC103330537, LOC103330809, LOC103331260, LOC103331521, LOC103331552, LOC103331619, LOC103331964, LOC103332075, LOC103332374, LOC103332893,
LOC103332902, LOC103333151, LOC103333921, LOC103333925, LOC103334008, LOC103334227, LOC103334283, LOC103334411, LOC103335099, LOC103335344, LOC103335491, LOC103335682, LOC103335982, LOC103336008, LOC103336217, LOC103336317, LOC103336402, LOC103336515, LOC103336713, LOC103336773, LOC103336919, LOC103336981, LOC103336997, LOC103337261, LOC103337262,
LOC103337313, LOC103337412, LOC103337808, LOC103338042, LOC103338109, LOC103338257, LOC103338302, LOC103338325, LOC103338432, LOC103338592, LOC103338665, LOC103338756, LOC103338915, LOC103338934, LOC103338970, LOC103339094, LOC103339137, LOC103339209, LOC103339266, LOC103339375, LOC103339510, LOC103339747, LOC103339789, LOC103339911, LOC103339966,
LOC103340146, LOC103340382, LOC103340429, LOC103340646, LOC103340670, LOC103340789, LOC103340806, LOC103341107, LOC103341149, LOC103341152, LOC103341736, LOC103341788, LOC103341854, LOC103342233, LOC103342465, LOC103342473, LOC103342507, LOC103342572, LOC103342656, LOC103343360, LOC103343496, LOC103343558, LOC103343589, LOC103343643, LOC103343719,
LOC103344060, LOC103344710, LOC107880290, LOC107880493, LOC107880520, LOC107880671, LOC107880703, LOC107880824, LOC107880937, LOC107881019, LOC107881079, LOC107881095, LOC107881171, LOC107881238, LOC107881384, LOC107881472, LOC107881836, LOC107881918, TRNAF-GAA
